One subsystem of Path2Models BMID000000141464, a genome-scale metabolic model of Arabidopsis lyrata subsp. lyrata: 29 reactions and 19 genes.
The model assigns no subsystems; reactions are grouped by the KEGG pathway of their KEGG reaction, so a group may be only a fragment of its pathway. Arrows are two-way because the pipeline did not curate directions.

reaction | equation | compartment | EC | gene rule | PMID
R08170 | H(+) + H2O + S-(indolylmethylthiohydroximoyl)-L-cysteine <-> 2 H(+) + NH4(+) + pyruvate + indolylmethylthiohydroximate | intracellular | 4.4.1.- | LOC9320279 | -
UDP-glucose:N-hydroxy-2-phenylethanethioamide S-beta-D-glucosyltransferase | UDP + indolylmethyl-desulfoglucosinolate <-> UDP-D-glucose(2-) + indolylmethylthiohydroximate | intracellular | 2.4.1.195 | LOC9326668 | -
UDP-glucose:4-methylthiobutylthiohydroximate S-beta-D-glucosyltransferase | H(+) + UDP + 3-Methylthiopropyl-desulfoglucosinolate <-> UDP-D-glucose(2-) + 4-Methylthiobutylthiohydroximate | intracellular | 2.4.1.195 | LOC9326668 | -
S-(4-methylthiobutylthiohydroximoyl)-L-cysteine 4-methylthiobutylthiohydroximate-lyase (deaminating; pyruvate-forming) | H(+) + H2O + S-(4-methylthiobutylhydroximoyl)-L-cysteine <-> H(+) + NH4(+) + pyruvate + 4-Methylthiobutylthiohydroximate | intracellular | 4.4.1.- | LOC9320279 | -
S-(phenylacetothiohydroximoyl)-L-cysteine phenylacetothiohydroximate-lyase (deaminating; pyruvate-forming) | H(+) + H2O + S-(phenylacetothiohydroximoyl)-L-cysteine <-> 2 H(+) + NH4(+) + pyruvate + phenylthioacetohydroximate | intracellular | 4.4.1.- | LOC9320279 | -
UDPglucose:thiohydroximate S-beta-D-glucosyltransferase | UDP + desulfoglucotropeolin <-> phenylthioacetohydroximate + UDP-D-glucose(2-) | intracellular | 2.4.1.195 | LOC9326668 | -
UDP-glucose:p-hydroxyphenylacetothiohydroximate S-beta-D-glucosyltransferase | H(+) + UDP + p-Hydroxybenzyldesulphoglucosinolate <-> UDP-D-glucose(2-) + p-Hydroxyphenylacetothiohydroximate | intracellular | 2.4.1.195 | LOC9320279 or LOC9323591 or LOC9303371 | -
S-(hydroxyphenylacetothiohydroximoyl)-L-cysteine phenylacetothiohydroximate-lyase (deaminating; pyruvate-forming) | H2O + S-(Hydroxyphenylacetothiohydroximoyl)-L-cysteine <-> NH4(+) + pyruvate + p-Hydroxyphenylacetothiohydroximate | intracellular | 4.4.1.- | LOC9320279 or LOC9323591 or LOC9303371 | -
R08167 | H(+) + glucobrassicin(1-) + adenosine 3',5'-bisphosphate <-> 3'-phosphoadenosine-5'-phosphosulfate + indolylmethyl-desulfoglucosinolate | intracellular | 2.8.2.- | LOC9323591 | -
3'-phosphoadenylyl-sulfate:4-methylthiobutyl-desulfoglucosinolate sulfotransferase | H(+) + adenosine 3',5'-bisphosphate + glucoerucin <-> 3'-phosphoadenosine-5'-phosphosulfate + 4-methylthiobutyldesulfoglucosinolate | intracellular | 2.8.2.- | LOC9323591 | -
3'-phosphoadenylyl-sulfate:desulfo-p-hydroxybenzylglucosinolate sulfotransferase | H(+) + adenosine 3',5'-bisphosphate + Sinalbin <-> 3'-phosphoadenosine-5'-phosphosulfate + p-Hydroxybenzyldesulphoglucosinolate | intracellular | 2.8.2.- | LOC9323591 or LOC9320279 or LOC9303371 | -
acetyl-CoA:4-methylthio-2-oxobutanoate C-acetyltransferase (thioester-hydrolysing, carboxymethyl-forming) | H2O + acetyl-CoA(4-) + 4-methylthio-2-oxobutanoate <-> H(+) + CoA + 2-(2-methylthioethyl)malate(2-) | intracellular | 2.3.3.- | LOC9308098 | -
acetyl-CoA:5-methylthio-2-oxopentanoate C-acetyltransferase (thioester-hydrolysing, carboxymethyl-forming) | H2O + acetyl-CoA(4-) + 5-methylthio-2-oxopentanoate <-> H(+) + CoA + 2-(3-methylthiopropyl)malate(2-) | intracellular | 2.3.3.- | LOC9308098 | -
acetyl-CoA:6-methylthio-2-oxohexanoate C-acetyltransferase (thioester-hydrolysing, carboxymethyl-forming) | H2O + acetyl-CoA(4-) + 2-oxo-6-methylthiohexanoate <-> H(+) + CoA + 2-(4'-methylthio)butylmalate | intracellular | 2.3.3.- | LOC9308099 | -
acetyl-CoA:7-methylthio-2-oxoheptanoate C-acetyltransferase (thioester-hydrolysing, carboxymethyl-forming) | H2O + acetyl-CoA(4-) + 2-oxo-7-methylthioheptanoate <-> H(+) + CoA + 2-(5'-methylthio)pentylmalate | intracellular | 2.3.3.- | LOC9308099 | -
acetyl-CoA:8-methylthio-2-oxooctanoate C-acetyltransferase (thioester-hydrolysing, carboxymethyl-forming) | H2O + acetyl-CoA(4-) + 2-oxo-8-methylthiooctanoate <-> H(+) + CoA + 2-(6'-methylthio)hexylmalate | intracellular | 2.3.3.- | LOC9308099 | -
acetyl-CoA:9-methylthio-2-oxononanoate C-acetyltransferase (thioester-hydrolysing, carboxymethyl-forming) | H2O + acetyl-CoA(4-) + 2-oxo-9-methylthiononanoate <-> H(+) + CoA + 2-(7'-methylthio)heptylmalate | intracellular | 2.3.3.- | LOC9308099 | -
L-Valine:2-oxoglutarate aminotransferase | 3-methyl-2-oxobutanoate + L-glutamate <-> L-valine zwitterion + 2-oxoglutarate | intracellular | 2.6.1.42, 2.6.1.6 | LOC9302309 or ARALYDRAFT_474143 or LOC9330294 or LOC9312058 or LOC9325852 or LOC9328608 or LOC9319268 or LOC9301055 | -
L-Isoleucine:2-oxoglutarate aminotransferase | 2-oxoglutarate + L-isoleucine zwitterion <-> (S)-3-methyl-2-oxovalerate + L-glutamate | intracellular | 2.6.1.42, 2.6.1.67 | LOC9302309 or ARALYDRAFT_474143 or LOC9330294 or LOC9312058 or LOC9325852 or LOC9328608 or LOC9319268 or LOC9301055 | -
L-Leucine:2-oxoglutarate aminotransferase | 4-methyl-2-oxopentanoate + L-glutamate <-> L-leucine zwitterion + 2-oxoglutarate | intracellular | 2.6.1.42, 2.6.1.6, 2.6.1.67 | LOC9302309 or ARALYDRAFT_474143 or LOC9330294 or LOC9312058 or LOC9325852 or LOC9328608 or LOC9319268 or LOC9301055 | -
indole-3-acetaldehyde-oxime,NADPH:oxidoreductase | 2 H2O + S-(indolylmethylthiohydroximoyl)-L-cysteine + 2 NADP(+) <-> 3-indoleacetaldoxime + dioxygen + L-cysteine zwitterion + 2 NADPH | intracellular | 1.14.-.- | LOC9303371 | -
L-tryptophan,NADPH:oxygen oxidoreductase (N-hydroxylating, decarboxylating) | 2 H(+) + 2 dioxygen + 2 NADPH + L-tryptophan zwitterion <-> 3-indoleacetaldoxime + CO(2) + 3 H2O + 2 NADP(+) | intracellular | 1.14.13.125 | LOC9314677 or LOC9302968 | -
homomethionine,NADPH:oxygen oxidoreductase (N-hydroxylating, decarboxylating) | 2 H(+) + 2 dioxygen + homomethionine + 2 NADPH <-> CO(2) + 3 H2O + 2 NADP(+) + 4-methylthiobutanaldoxime | intracellular | 1.14.13.- | LOC9328969 | -
4-methylthiobutanaldoxime,NADPH:oxygen oxidoreductase (adding cysteine) | 2 H2O + 2 NADP(+) + S-(4-methylthiobutylhydroximoyl)-L-cysteine <-> dioxygen + 4-methylthiobutanaldoxime + L-cysteine zwitterion + 2 NADPH | intracellular | 1.14.-.- | LOC9304411 | -
dihomomethionine,NADPH:oxygen oxidoreductase (N-hydroxylating, decarboxylating) | 2 H(+) + dihomomethionine zwitterion + 2 dioxygen + 2 NADPH <-> CO(2) + 3 H2O + 5-methylthiopentanaldoxime + 2 NADP(+) | intracellular | 1.14.13.-, 1.14.13.n5 | LOC9328969 | -
trihomomethionine,NADPH:oxygen oxidoreductase (N-hydroxylating, decarboxylating) | 2 H(+) + trihomomethionine zwitterion + 2 dioxygen + 2 NADPH <-> CO(2) + 3 H2O + 6-methylthiohexanaldoxime + 2 NADP(+) | intracellular | 1.14.13.-, 1.14.13.n5 | LOC9328969 | -
tetrahomomethionine,NADPH:oxygen oxidoreductase (N-hydroxylating, decarboxylating) | 2 H(+) + tetrahomomethionine zwitterion + 2 dioxygen + 2 NADPH <-> CO(2) + 3 H2O + 7-methylthioheptanaldoxime + 2 NADP(+) | intracellular | 1.14.13.- | LOC9328969 | -
pentahomomethionine,NADPH:oxygen oxidoreductase (N-hydroxylating, decarboxylating) | 2 H(+) + pentahomomethionine zwitterion + 2 dioxygen + 2 NADPH <-> CO(2) + 3 H2O + 8-methylthiooctanaldoxime + 2 NADP(+) | intracellular | 1.14.13.-, 1.14.13.n6 | LOC9326225 or LOC9328969 | -
hexahomomethionine,NADPH:oxygen oxidoreductase (N-hydroxylating, decarboxylating) | 2 H(+) + hexahomomethionine zwitterion + 2 dioxygen + 2 NADPH <-> CO(2) + 3 H2O + 9-methylthiononanaldoxime + 2 NADP(+) | intracellular | 1.14.13.-, 1.14.13.n6 | LOC9326225 or LOC9328969 | -

Genes: LOC9302309, ARALYDRAFT_474143, LOC9330294, LOC9312058, LOC9325852, LOC9328608, LOC9319268, LOC9301055, LOC9303371, LOC9320279, LOC9314677, LOC9302968, LOC9323591, LOC9326668, LOC9328969, LOC9304411, LOC9308098, LOC9308099, LOC9326225

Subsystem: Glucosinolate biosynthesis